Organism: Sphingobacterium allocomposti. Proteins placed by automatic annotation (unreviewed entries).

Sub-pathway: pyridoxine 5'-phosphate from D-erythrose 4-phosphate
Step 3 of 5: phosphoserine transaminase (EC 2.6.1.52). Genes: serC (BC792_1109, A0A5S5DLJ7)
  4-(phosphooxy)-L-threonine + 2-oxoglutarate = (R)-3-hydroxy-2-oxo-4-phosphooxybutanoate + L-glutamate [RHEA:16573]
  O-phospho-L-serine + 2-oxoglutarate = 3-phosphooxypyruvate + L-glutamate [RHEA:14329]
Step 5 of 5: pyridoxine 5'-phosphate synthase (EC 2.6.99.2). Genes: pdxJ (BC792_1081, A0A5S5DIX7)
  3-amino-2-oxopropyl phosphate + 1-deoxy-D-xylulose 5-phosphate = pyridoxine 5'-phosphate + phosphate + 2 H2O + H(+) [RHEA:15265]

Pathway: pyridoxine 5'-phosphate biosynthesis (cofactor biosynthesis) in Sphingobacterium allocomposti.
